Pathway: Vancomycin resistance - Bifidobacterium lemurum
KEGG pathway blem01502
Organism: Bifidobacterium lemurum (Prokaryotes > Bacteria > Actinomycetota > Bifidobacterium)
Projected from a reference pathway through KEGG orthologs, so not all of it need apply to this organism.
Class: Human Diseases > Drug resistance: antimicrobial

[Interactions and regulation (reference wiring, genes placed by orthology)]
Vancomycin is linked to BL8807_09385 [vanSC] (relation type not given).
BL8807_09385 [vanSC] activates BL8807_09390 [vanRC] by phosphorylation.
BL8807_09390 [vanRC] induces expression of BL8807_09395 [vanY].

[Genes]
BL8807_09385: HAMP domain-containing histidine kinase [K18350; EC 2.7.13.3]
BL8807_09390: response regulator transcription factor [K18349]
BL8807_05855: D-alanine--D-alanine ligase [K01921; EC 6.3.2.4]
alr (BL8807_07115): alanine racemase [K01775; EC 5.1.1.1]
murF (BL8807_00275): UDP-N-acetylmuramoyl-tripeptide--D-alanyl-D-alanine ligase [K01929; EC 6.3.2.10]
BL8807_00270: phospho-N-acetylmuramoyl-pentapeptide-transferase [K01000; EC 2.7.8.13]
BL8807_00255: UDP-N-acetylglucosamine--N-acetylmuramyl-(pentapeptide) pyrophosphoryl-undecaprenol N-acetylglucosamine transferase [K02563; EC 2.4.1.227]
BL8807_09395: M15 family metallopeptidase [K07260; EC 3.4.17.14]
